One subsystem of Path2Models BMID000000141709, a genome-scale metabolic model of Brucella abortus (strain 2308): 5 reactions and 6 genes.
The model assigns no subsystems; reactions are grouped by the KEGG pathway of their KEGG reaction, so a group may be only a fragment of its pathway. Arrows are two-way because the pipeline did not curate directions.

reaction | equation | compartment | EC | gene rule | PMID
Phosphonoacetate phosphonohydrolase | H2O + hydrogen phosphonatoacetate(2-) <-> H(+) + acetate + phosphate | intracellular | 3.11.1.2 | BAB1_1483 | -
acetyl-CoA:demethylphosphinothricin N-acetyltransferase | H(+) + CoA + N-acetyl demethylphosphinothricin <-> acetyl-CoA(4-) + demethyl-phosphinothricin | intracellular | 2.3.1.- | BAB1_1664 | -
R04249 | (2-aminoethyl)phosphonic acid zwitterion <-> 1-hydroxy-2-aminoethylphosphonic acid | intracellular | 1.1.99.- | BAB1_2042 or BAB2_0277 | -
RXN0-6733.c | 2 H(+) + diphosphate(3-) + alpha-D-ribose 1-methylphosphonate 5-phosphate <-> alpha-D-ribose 1-methylphosphonate 5-triphosphate + H2O | intracellular | 3.6.1.63 | BAB1_0879 | -
alpha-D-Ribose-1,2-cyclic-phosphate-5-phosphate + H2O <=> D-Ribose 1,5-bisphosphate | kegg_C20440 + H2O <-> alpha-D-ribose 1,5-bisphosphate | intracellular | 3.1.4.55 | BAB1_1016 | -

Genes: BAB1_1483, BAB1_1664, BAB1_2042, BAB2_0277, BAB1_0879, BAB1_1016

Subsystem: Phosphonate and phosphinate metabolism